Protein export - Oxynema aestuarii
KEGG pathway oxy03060
Organism: Oxynema aestuarii (Prokaryotes > Bacteria > Cyanobacteriota > Oxynema)
Projected from a reference pathway through KEGG orthologs, so not all of it need apply to this organism.
Class: Genetic Information Processing > Folding, sorting and degradation

[Genes]
  secY (HCG48_06010): preprotein translocase subunit SecY [K03076]
  secE (HCG48_18285): preprotein translocase subunit SecE [K03073]
  secG (HCG48_23650): preprotein translocase subunit SecG [K03075]
  secD (HCG48_14200): protein translocase subunit SecD [K03072]
  secF (HCG48_14195): protein translocase subunit SecF [K03074]
  yidC (HCG48_11525): membrane protein insertase YidC [K03217]
  secA (HCG48_24060): preprotein translocase subunit SecA [K03070; EC 7.4.2.8]
  ffh (HCG48_25190): signal recognition particle protein [K03106; EC 3.6.5.4]
  ffs (HCG48_23135): signal recognition particle sRNA small type [K01983]
  ftsY (HCG48_20485): signal recognition particle-docking protein FtsY [K03110]
  HCG48_15410: TRC40/GET3/ArsA family transport-energizing ATPase [K01551; EC 7.3.2.7, 7.3.-.-]
  HCG48_19145: TRC40/GET3/ArsA family transport-energizing ATPase [K01551; EC 7.3.2.7, 7.3.-.-]
  HCG48_19735: TatA/E family twin arginine-targeting protein translocase [K03116]
  tatC (HCG48_11330): twin-arginine translocase subunit TatC [K03118]
  lepB (HCG48_06245): signal peptidase I [K03100; EC 3.4.21.89]
  lepB (HCG48_06850): signal peptidase I [K03100; EC 3.4.21.89]
  HCG48_25320: lipoprotein signal peptidase [K03101; EC 3.4.23.36]
